D-glucarate degradation in Pseudomonas azotoformans

Class: Carbohydrate acid metabolism. Proteins placed by automatic annotation (unreviewed entries).

Sub-pathway: 2,5-dioxopentanoate from D-glucarate
Step 1 of 2: glucarate dehydratase (EC 4.2.1.40). Genes: BLL37_04885 (A0A1V2JV61)
  D-glucarate = 5-dehydro-4-deoxy-D-glucarate + H2O [RHEA:14573]
Step 2 of 2: 5-dehydro-4-deoxyglucarate dehydratase (EC 4.2.1.41). Genes: BLL37_25595 (A0A127HWG6)
  5-dehydro-4-deoxy-D-glucarate + H(+) = 2,5-dioxopentanoate + CO2 + H2O [RHEA:24608]
